Phosphatidylglycerol biosynthesis in Antarcticimicrobium sediminis

Class: Phospholipid metabolism. Proteins placed by automatic annotation (unreviewed entries).

Sub-pathway: phosphatidylglycerol from CDP-diacylglycerol
Step 2 of 2: phosphatidylglycerophosphatase (EC 3.1.3.27). Genes: E1B25_09595 (A0A4R5EUJ3)
  a 1,2-diacyl-sn-glycero-3-phospho-(1'-sn-glycero-3'-phosphate) + H2O = a 1,2-diacyl-sn-glycero-3-phospho-(1'-sn-glycerol) + phosphate [RHEA:33751]
